Chorismate biosynthesis in Anaerosphaera aminiphila DSM 21120

Class: Metabolic intermediate biosynthesis. Proteins placed by automatic annotation (unreviewed entries).

Sub-pathway: chorismate from D-erythrose 4-phosphate and phosphoenolpyruvate
Step 3 of 7: 3-dehydroquinate dehydratase (EC 4.2.1.10). Genes: aroQ (SAMN02745245_00448, A0A1M5PTN0)
  3-dehydroquinate = 3-dehydroshikimate + H2O [RHEA:21096]
Step 4 of 7: shikimate dehydrogenase (NADP(+)) (EC 1.1.1.25). Genes: aroE (SAMN02745245_00036, A0A1M5NR46)
  shikimate + NADP(+) = 3-dehydroshikimate + NADPH + H(+) [RHEA:17737]
Step 5 of 7: shikimate kinase (EC 2.7.1.71). Genes: aroK (SAMN02745245_00449, A0A1M5PTR1)
  shikimate + ATP = 3-phosphoshikimate + ADP + H(+) [RHEA:13121]
Step 6 of 7: 3-phosphoshikimate 1-carboxyvinyltransferase (EC 2.5.1.19). Genes: aroA (SAMN02745245_00452, A0A1M5PSN5)
  3-phosphoshikimate + phosphoenolpyruvate = 5-O-(1-carboxyvinyl)-3-phosphoshikimate + phosphate [RHEA:21256]
Step 7 of 7: chorismate synthase (EC 4.2.3.5). Genes: aroC (SAMN02745245_00451, A0A1M5PTW7)
  5-O-(1-carboxyvinyl)-3-phosphoshikimate = chorismate + phosphate [RHEA:21020]
